Regulation of MITF-M-dependent genes involved in pigmentation

Organism: Canis familiaris
Source: Reactome R-CFA-9824585

Inferred computationally, by protein orthology, from the curated human pathway; names of forms and residue numbers follow that pathway's proteins.

PMID: 18281284, 19995375, 16303920, 31123060, 7824265, 12819038, 27939378, 16029416, 7969139, 9447965

Parent pathway: MITF-M-dependent gene expression

Steps (the source gives no order):

Reaction 1: USF1 is phosphorylated by p-MAPK14
Reaction: 2 ATP + USF1 dimer → 2 ADP + pT153 USF1 dimer
Location: nucleoplasm
Catalyst: p-T180,Y182-MAPK14, protein serine/threonine kinase activity (active unit: p-T180,Y182-MAPK14) (EC 2.7.11.-)
Where:
  USF1 dimer = complex of 2 USF1
  pT153 USF1 dimer = complex of 2 pT153 USF1
  pT153 USF1: with O-phospho-L-threonine at 153
  p-T180,Y182-MAPK14: with O-phospho-L-threonine at 180, O4'-phospho-L-tyrosine at 182
PMID: 15358786, 9550420, 11532965, 19389701

Reaction 2: MLPH/MYRIP bind GGC-RAB27A and MYO5A
Reaction: MLPH,MYRIP [cytosol] + GGC-RAB27A [melanosome membrane] + p-S1652-MYO5A dimer [cytosol] + SYTL2 [cytosol] → GGC-RAB27A:MLPH,MYRIP:SYTL2:p-S1652-MYO5A dimer [melanosome membrane]
Where:
  MLPH,MYRIP = any of MLPH, MYRIP
  GGC-RAB27A: with S-geranylgeranyl-L-cysteine at 219, S-geranylgeranyl-L-cysteine at 221
  p-S1652-MYO5A dimer = complex of 2 p-S1652-MYO5A
  p-S1652-MYO5A: with O-phospho-L-serine at 1652
  GGC-RAB27A:MLPH,MYRIP:SYTL2:p-S1652-MYO5A dimer = complex of MLPH,MYRIP, GGC-RAB27A, p-S1652-MYO5A dimer, SYTL2
PMID: 18281284, 11266474, 17182843, 19995375, 11964381, 23652798, 21936787, 25065759, 12062444, 15117313, 11856727, 15543135, 31123060, 27939378, 18812475

Participating genes (7): MAPK14, MLPH, MYO5A, MYRIP, RAB27A, SYTL2, USF1